Organism: Corynebacterium wankanglinii. Proteins placed by automatic annotation (unreviewed entries).

Sub-pathway: D-ribose 5-phosphate from beta-D-ribopyranose
Step 2 of 2: ribokinase (EC 2.7.1.15). Genes: rbsK (HMA55_08915, A0A7H0K9H9)
  D-ribose + ATP = D-ribose 5-phosphate + ADP + H(+) [RHEA:13697]

Pathway: D-ribose degradation (carbohydrate metabolism) in Corynebacterium wankanglinii.
